Peptidoglycan biosynthesis in Ruegeria atlantica

Class: Cell wall biogenesis. Proteins placed by automatic annotation (unreviewed entries).

Member: D-alanine--D-alanine ligase (EC 6.3.2.4). Genes: ddlB (RUM4293_03252, A0A0P1EUF4)
  2 D-alanine + ATP = D-alanyl-D-alanine + ADP + phosphate + H(+) [RHEA:11224]
Member: UDP-N-acetylmuramate dehydrogenase (EC 1.3.1.98). Genes: murB (RUM4293_03251, A0A0P1E841)
  UDP-N-acetyl-alpha-D-muramate + NADP(+) = UDP-N-acetyl-3-O-(1-carboxyvinyl)-alpha-D-glucosamine + NADPH + H(+) [RHEA:12248]
Member: glutamate racemase (EC 5.1.1.3). Genes: murI (RUM4293_00275, A0A0N7LN46)
  L-glutamate = D-glutamate [RHEA:12813]
Member: UDP-N-acetylmuramoyl-L-alanine--D-glutamate ligase (EC 6.3.2.9). Genes: murD (RUM4293_03242, A0A0P1EP54)
  UDP-N-acetyl-alpha-D-muramoyl-L-alanine + D-glutamate + ATP = UDP-N-acetyl-alpha-D-muramoyl-L-alanyl-D-glutamate + ADP + phosphate + H(+) [RHEA:16429]
Member: UDP-N-acetylglucosamine 1-carboxyvinyltransferase (EC 2.5.1.7). Genes: murA (RUM4293_04386, A0A0P1EA67)
  phosphoenolpyruvate + UDP-N-acetyl-alpha-D-glucosamine = UDP-N-acetyl-3-O-(1-carboxyvinyl)-alpha-D-glucosamine + phosphate [RHEA:18681]
Member: UDP-N-acetylmuramate--L-alanine ligase (EC 6.3.2.8). Genes: murC (RUM4293_03248, A0A0P1E6G7)
  UDP-N-acetyl-alpha-D-muramate + L-alanine + ATP = UDP-N-acetyl-alpha-D-muramoyl-L-alanine + ADP + phosphate + H(+) [RHEA:23372]
Member: UDP-N-acetylmuramoyl-L-alanyl-D-glutamate--2,6-diaminopimelate ligase (EC 6.3.2.13). Genes: murE (RUM4293_03239, A0A0P1EPG1)
  UDP-N-acetyl-alpha-D-muramoyl-L-alanyl-D-glutamate + meso-2,6-diaminopimelate + ATP = UDP-N-acetyl-alpha-D-muramoyl-L-alanyl-gamma-D-glutamyl-meso-2,6-diaminopimelate + ADP + phosphate + H(+) [RHEA:23676]
Member: peptidoglycan glycosyltransferase (EC 2.4.99.28). Genes: pbpG_1 (RUM4293_01883, A0A0P1E413), mrcA (RUM4293_02886, A0A0P1E5N4), pbpG_2 (RUM4293_04219, A0A0P1E8E1), mrdB (RUM4293_02367, A0A0P1EMR2)
  [GlcNAc-(1->4)-Mur2Ac(oyl-L-Ala-gamma-D-Glu-L-Lys-D-Ala-D-Ala)](n)-di-trans,octa-cis-undecaprenyl diphosphate + beta-D-GlcNAc-(1->4)-Mur2Ac(oyl-L-Ala-gamma-D-Glu-L-Lys-D-Ala-D-Ala)-di-trans,octa-cis-undecaprenyl diphosphate = [GlcNAc-(1->4)-Mur2Ac(oyl-L-Ala-gamma-D-Glu-L-Lys-D-Ala-D-Ala)](n+1)-di-trans,octa-cis-undecaprenyl diphosphate + di-trans,octa-cis-undecaprenyl diphosphate + H(+) [RHEA:23708]
Member: UDP-N-acetylmuramoyl-tripeptide--D-alanyl-D-alanine ligase (EC 6.3.2.10). Genes: murF (RUM4293_03240, A0A0P1E7Q4)
  D-alanyl-D-alanine + UDP-N-acetyl-alpha-D-muramoyl-L-alanyl-gamma-D-glutamyl-meso-2,6-diaminopimelate + ATP = UDP-N-acetyl-alpha-D-muramoyl-L-alanyl-gamma-D-glutamyl-meso-2,6-diaminopimeloyl-D-alanyl-D-alanine + ADP + phosphate + H(+) [RHEA:28374]
Member: phospho-N-acetylmuramoyl-pentapeptide-transferase (EC 2.7.8.13). Genes: mraY (RUM4293_03241, A0A0N7LP63)
  UDP-N-acetyl-alpha-D-muramoyl-L-alanyl-gamma-D-glutamyl-meso-2,6-diaminopimeloyl-D-alanyl-D-alanine + di-trans,octa-cis-undecaprenyl phosphate = di-trans,octa-cis-undecaprenyl diphospho-N-acetyl-alpha-D-muramoyl-L-alanyl-D-glutamyl-meso-2,6-diaminopimeloyl-D-alanyl-D-alanine + UMP [RHEA:28386]
Member: undecaprenyldiphospho-muramoylpentapeptide beta-N-acetylglucosaminyltransferase (EC 2.4.1.227). Genes: murG (RUM4293_03247, A0A0P1E7N8)
  di-trans,octa-cis-undecaprenyl diphospho-N-acetyl-alpha-D-muramoyl-L-alanyl-D-glutamyl-meso-2,6-diaminopimeloyl-D-alanyl-D-alanine + UDP-N-acetyl-alpha-D-glucosamine = di-trans,octa-cis-undecaprenyl diphospho-[N-acetyl-alpha-D-glucosaminyl-(1->4)]-N-acetyl-alpha-D-muramoyl-L-alanyl-D-glutamyl-meso-2,6-diaminopimeloyl-D-alanyl-D-alanine + UDP + H(+) [RHEA:31227]
Other members. Genes: RUM4293_00102 (A0A0P1E0W9), RUM4293_00360 (A0A0P1E3G4), murJ (RUM4293_02384, A0A0P1E4R2), erfK_1 (RUM4293_00253, A0A0P1EKX0), RUM4293_01390 (A0A0P1EMA4), erfK_3 (RUM4293_02344, A0A0P1EMP8), erfK_2 (RUM4293_01836, A0A0P1ENH9), dacC (RUM4293_03354, A0A0P1EPR8), RUM4293_04118 (A0A0P1ERW5)
